UMP biosynthesis via salvage pathway in Obba rivulosa

Class: Pyrimidine metabolism. Proteins placed by automatic annotation (unreviewed entries).

Sub-pathway: UMP from uridine
Step 1 of 1: uridine/cytidine kinase (EC 2.7.1.48). Genes: OBBRIDRAFT_783860 (A0A8E2AQ60)
  uridine + ATP = UMP + ADP + H(+) [RHEA:16825]
  cytidine + ATP = CMP + ADP + H(+) [RHEA:24674]
